A KEGG organism pathway
Organism: Staphylococcus nepalensis (Prokaryotes > Bacteria > Bacilli > Staphylococcus)
Genes are placed on KEGG's reference pathway by orthology. The organism may not use every step.

[Genes]
* BJD96_06185: protein translocase subunit SecDF [K12257]
* BJD96_12360: preprotein translocase subunit SecE [K03073]
* BJD96_10945: preprotein translocase subunit SecG [K03075]
* BJD96_03740: preprotein translocase subunit SecY [K03076]
* BJD96_06180: preprotein translocase subunit YajC [K03210]
* BJD96_04345: hypothetical protein [K03217]
* BJD96_11095: preprotein translocase subunit SecA [K03070; EC 7.4.2.8]
* BJD96_08500: signal recognition particle-docking protein FtsY [K03110]
* BJD96_08490: signal recognition particle protein [K03106; EC 3.6.5.4]

Name of this pathway: Bacterial secretion system - Staphylococcus nepalensis
KEGG pathway snl03070
Class: Environmental Information Processing > Membrane transport
